# Phosphotransferase system (PTS) - Novosphingobium aromaticivorans
KEGG pathway nar02060
Organism: Novosphingobium aromaticivorans (Prokaryotes > Bacteria > Alphaproteobacteria > Novosphingobium)
Genes are placed on KEGG's reference pathway by orthology. The organism may not use every step.
Class: Environmental Information Processing > Membrane transport

Interactions and regulation (reference wiring, genes placed by orthology):
* Saro_2902 [ptsH] activates Saro_2412 [nagE] and Saro_2903 [manXa] by phosphorylation.
* Saro_2903 [manXa] is linked to D-Mannose 6-phosphate (relation type not given).
* Saro_2412 [nagE] is linked to N-Acetyl-D-glucosamine 6-phosphate (relation type not given).
* D-Mannose is linked to Saro_2903 [manXa] (relation type not given).
* N-Acetyl-D-glucosamine is linked to Saro_2412 [nagE] (relation type not given).
* Nitrogen is linked to Saro_0111 [ptsN] (relation type not given).

Genes:
* Saro_2902: HPrNtr [K02784]
* Saro_2412: PTS system N-acetylglucosamine-specific IIC component, Glc family / PTS system N-acetylglucosamine-specific IIB component, Glc family [K02804; EC 2.7.1.193]
* Saro_2903: PTS system fructose subfamily IIA component [K02793; EC 2.7.1.191]
* Saro_2413: PTS system IIA component, Glc family / Phosphocarrier protein HPr [K23993; EC 2.7.3.9, 2.7.1.202]
* Saro_0080: PTSINtr with GAF domain, PtsP [K08484; EC 2.7.3.9]
* Saro_0111: PTS IIA-like nitrogen-regulatory protein PtsN [K02806; EC 2.7.1.-]
